# Lipoic acid metabolism - Hafnia alvei
KEGG pathway hav00785
Organism: Hafnia alvei (Prokaryotes > Bacteria > Enterobacteria > Hafnia)
The steps and any description are KEGG's general ones. This genome's genes are matched to them by orthology.
Only part of this genome's gene assignments is listed here.
Class: Metabolism > Metabolism of cofactors and vitamins

## Pyruvate oxidation, pyruvate => acetyl-CoA (module M00307, complete in this genome)
1. Pyruvate + Thiamin diphosphate => 2-(alpha-Hydroxyethyl)thiamine diphosphate. Pyruvate + Thiamin diphosphate <=> 2-(alpha-Hydroxyethyl)thiamine diphosphate + CO2 (R00014, EC 1.2.4.1). Catalysed by pyruvate dehydrogenase E1 component: aceE (AT03_18065).
2. 2-(alpha-Hydroxyethyl)thiamine diphosphate + Enzyme N6-(lipoyl)lysine <=> [Dihydrolipoyllysine-residue acetyltransferase] S-acetyldihydrolipoyllysine + Thiamin diphosphate (R03270, EC 1.2.4.1). Catalysed by pyruvate dehydrogenase E1 component: aceE.
3. [Dihydrolipoyllysine-residue acetyltransferase] S-acetyldihydrolipoyllysine => Acetyl-CoA + Enzyme N6-(dihydrolipoyl)lysine. Acetyl-CoA + Enzyme N6-(dihydrolipoyl)lysine <=> CoA + [Dihydrolipoyllysine-residue acetyltransferase] S-acetyldihydrolipoyllysine (R02569, EC 2.3.1.12). Catalysed by pyruvate dehydrogenase E2 component (dihydrolipoyllysine-residue acetyltransferase): aceF (AT03_18060).
* Alternative to steps 1-3: Pyruvate => Acetyl-CoA. Pyruvate + CoA + NAD+ <=> Acetyl-CoA + CO2 + NADH + H+ (R00209, EC 1.2.1.104). Catalysed by pyruvate dehydrogenase E1 component: aceE; dihydrolipoyl dehydrogenase: AT03_01505, AT03_18055; pyruvate dehydrogenase E2 component (dihydrolipoyllysine-residue acetyltransferase): aceF. Alternatively: 2 Reduced ferredoxin + Acetyl-CoA + CO2 + 2 H+ <=> 2 Oxidized ferredoxin + Pyruvate + CoA (R01196, EC 1.2.7.1). Catalysed by pyruvate-ferredoxin/flavodoxin oxidoreductase: AT03_10845. Alternatively: Pyruvate + CoA + Oxidized flavodoxin <=> Acetyl-CoA + CO2 + Reduced flavodoxin (R10866, EC 1.2.8.1). Catalysed by pyruvate-ferredoxin/flavodoxin oxidoreductase: AT03_10845.
4. Enzyme N6-(dihydrolipoyl)lysine <=> Enzyme N6-(lipoyl)lysine. Enzyme N6-(dihydrolipoyl)lysine + NAD+ <=> Enzyme N6-(lipoyl)lysine + NADH + H+ (R07618, EC 1.8.1.4). Catalysed by dihydrolipoyl dehydrogenase: AT03_01505, AT03_18055.

## Glycine cleavage system (module M00621, complete in this genome)
1. Glycine + Lipoylprotein <=> [Protein]-S8-aminomethyldihydrolipoyllysine + CO2 (R03425, EC 1.4.4.2). Catalysed by glycine cleavage system P protein (glycine dehydrogenase): AT03_04390.
2. [Protein]-S8-aminomethyldihydrolipoyllysine + Tetrahydrofolate <=> Dihydrolipoylprotein + 5,10-Methylenetetrahydrofolate + Ammonia (R04125, EC 2.1.2.10). Catalysed by glycine cleavage system T protein (aminomethyltransferase): gcvT (AT03_04380).
3. Dihydrolipoylprotein <=> Lipoylprotein. Dihydrolipoylprotein + NAD+ <=> Lipoylprotein + NADH + H+ (R03815, EC 1.8.1.4). Catalysed by dihydrolipoyl dehydrogenase: AT03_01505, AT03_18055.
4. From the substrate of step 2: Glycine + Tetrahydrofolate => Ammonia + 5,10-Methylenetetrahydrofolate. Glycine + Tetrahydrofolate + NAD+ <=> 5,10-Methylenetetrahydrofolate + Ammonia + CO2 + NADH + H+ (R01221, EC 1.4.1.27). Catalysed by glycine cleavage system P protein (glycine dehydrogenase): AT03_04390; dihydrolipoyl dehydrogenase: AT03_01505, AT03_18055; glycine cleavage system T protein (aminomethyltransferase): gcvT; glycine cleavage system H protein: AT03_04385.

## Further reactions
* 2-Oxoglutarate + Thiamin diphosphate => 3-Carboxy-1-hydroxypropyl-ThPP. 2-Oxoglutarate + Thiamin diphosphate <=> 3-Carboxy-1-hydroxypropyl-ThPP + CO2 (R00621, EC 1.2.4.2). Catalysed by 2-oxoglutarate dehydrogenase E1 component: AT03_06870.
* 3-Carboxy-1-hydroxypropyl-ThPP + Enzyme N6-(lipoyl)lysine <=> [Dihydrolipoyllysine-residue succinyltransferase] S-succinyldihydrolipoyllysine + Thiamin diphosphate (R03316, EC 1.2.4.2). Catalysed by 2-oxoglutarate dehydrogenase E1 component: AT03_06870.
* [Dihydrolipoyllysine-residue succinyltransferase] S-glutaryldihydrolipoyllysine => Enzyme N6-(dihydrolipoyl)lysine + Glutaryl-CoA. Glutaryl-CoA + Enzyme N6-(dihydrolipoyl)lysine <=> CoA + [Dihydrolipoyllysine-residue succinyltransferase] S-glutaryldihydrolipoyllysine (R02571, EC 2.3.1.61). Catalysed by 2-oxoglutarate dehydrogenase E2 component (dihydrolipoamide succinyltransferase): AT03_06875.
* [Dihydrolipoyllysine-residue succinyltransferase] S-succinyldihydrolipoyllysine => Succinyl-CoA + Enzyme N6-(dihydrolipoyl)lysine. Succinyl-CoA + Enzyme N6-(dihydrolipoyl)lysine <=> CoA + [Dihydrolipoyllysine-residue succinyltransferase] S-succinyldihydrolipoyllysine (R02570, EC 2.3.1.61). Catalysed by 2-oxoglutarate dehydrogenase E2 component (dihydrolipoamide succinyltransferase): AT03_06875.
* (R)-Lipoate => Lipoyl-AMP. ATP + (R)-Lipoate <=> Diphosphate + Lipoyl-AMP (R07770, EC 6.3.1.20). Catalysed by lipoate---protein ligase: lplA (AT03_10660).
* Octanoic acid => [Lipoyl-carrier protein E2]-N6-octanoyl-L-lysine. ATP + Octanoic acid + Lipoyl-carrier protein E2 <=> [Lipoyl-carrier protein E2]-N6-octanoyl-L-lysine + AMP + Diphosphate (R12429, EC 6.3.1.20). Catalysed by lipoate---protein ligase: lplA.
* (R)-Lipoate => Lipoylprotein. ATP + (R)-Lipoate + Glycine cleavage system H <=> Lipoylprotein + AMP + Diphosphate (R12433, EC 6.3.1.20). Catalysed by lipoate---protein ligase: lplA.
* Dihydrolipoate => Dihydrolipoyl-AMP. ATP + Dihydrolipoate <=> Dihydrolipoyl-AMP + Diphosphate (R12434). Catalysed by lipoate---protein ligase: lplA.
* (R)-Lipoate => Enzyme N6-(lipoyl)lysine. ATP + (R)-Lipoate + Lipoyl-carrier protein E2 <=> Enzyme N6-(lipoyl)lysine + AMP + Diphosphate (R12449, EC 6.3.1.20). Catalysed by lipoate---protein ligase: lplA.

## Modules complete in this genome
* Glycine cleavage system (M00621)
* Pyruvate oxidation, pyruvate => acetyl-CoA (M00307)
